MapMan bin: Protein biosynthesis > ribosome biogenesis > small ribosomal subunit (SSU) > SSU proteome > component RPS5
Species: Setaria italica
Database: MapMan bin assignment (PLAZA 5.0)
Identifier: 17.1.3.1.6
Parent bin: Protein biosynthesis > ribosome biogenesis > small ribosomal subunit (SSU) > SSU proteome

Genes assigned to this bin (2):
- Seita.5G065000
- Seita.8G114300
